A KEGG organism pathway
Organism: Diospyros lotus (date-plum) (Eukaryotes > Plants > Eudicots > Ebony family)
The steps and any description are KEGG's general ones. This genome's genes are matched to them by orthology.
Only part of this genome's gene assignments is listed here.

[Genes]
  127806430: DNA polymerase II subunit B4 [K02326; EC 2.7.7.7]
  127811454: RuvB-like protein 1 [K04499; EC 5.6.2.4]
  127794718: ubiquitin carboxyl-terminal hydrolase 2 isoform X1 [K05610; EC 3.4.19.12]
  127789214: histone deacetylase 9 isoform X1 [K06067; EC 3.5.1.98]
  127799545: transformation/transcription domain-associated protein [K08874]
  127795538: WD-40 repeat-containing protein MSI4-like [K10752]
  127801069: WD-40 repeat-containing protein MSI2 isoform X1 [K10752]
  127806226: WD-40 repeat-containing protein MSI4-like [K10752]
  127810810: probable histone H2A.1 [K11251]
  127801400: enhancer of polycomb-like protein [K11322]
  127796714: DNA methyltransferase 1-associated protein 1 [K11324]
  127810126: RuvB-like protein 2 [K11338; EC 5.6.2.3]
  127799187: protein MRG1-like isoform X1 [K11339]
  127803248: protein MRG1 isoform X1 [K11339]
  127806375: actin-like protein 6A [K11340]
  127808563: transcription initiation factor TFIID subunit 14b-like isoform X1 [K11341]
  127787231: uncharacterized protein LOC127787231 [K11344]
  127799527: uncharacterized protein LOC127799527 isoform X1 [K11344]
  127801318: SWI/SNF-related matrix-associated actin-dependent regulator of chromatin subfamily A member 2/4 [K11647; EC 5.6.2.-]
  127812238: SWI/SNF-related matrix-associated actin-dependent regulator of chromatin subfamily B member 1 [K11648]
  127795916: SWI/SNF complex subunit SWI3A isoform X1 [K11649]
  127788367: helicase SRCAP/SWR1 [K11661; EC 5.6.2.-]
  127806521: actin-related protein 6 [K11662]
  127791054: zinc finger HIT domain-containing protein 1 [K11663]
  127788591: chromatin-remodeling ATPase INO80 [K11665; EC 5.6.2.-]
  127797908: LOW QUALITY PROTEIN: uncharacterized protein LOC127797908 [K11671]
  127797803: actin-related protein 5 [K11672]
  127798754: actin-related protein 8 [K11673]
  127788184: uncharacterized protein LOC127788184 [K22184]
  127811658: uncharacterized protein LOC127811658 [K22184]

Name of this pathway: ATP-dependent chromatin remodeling - Diospyros lotus (date-plum)
KEGG pathway dlt03082
Class: Genetic Information Processing > Chromosome
